Organism: Clostridium intestinale URNW. Proteins placed by automatic annotation (unreviewed entries).

Sub-pathway: glycine from L-serine
Step 1 of 1: glycine hydroxymethyltransferase (EC 2.1.2.1). Genes: glyA (CINTURNW_1332, U2NRF1)
  (6R)-5,10-methylene-5,6,7,8-tetrahydrofolate + glycine + H2O = (6S)-5,6,7,8-tetrahydrofolate + L-serine [RHEA:15481]

Pathway: glycine biosynthesis (amino-acid biosynthesis) in Clostridium intestinale URNW.
